Lipoprotein biosynthesis (diacylglyceryl transfer) in Jannaschia seohaensis

Class: Protein modification. Proteins placed by automatic annotation (unreviewed entries).

Member: phosphatidylglycerol--prolipoprotein diacylglyceryl transferase (EC 2.5.1.145). Genes: lgt (BCF38_11249, A0A2Y9B2H3)
  L-cysteinyl-[prolipoprotein] + a 1,2-diacyl-sn-glycero-3-phospho-(1'-sn-glycerol) = an S-1,2-diacyl-sn-glyceryl-L-cysteinyl-[prolipoprotein] + sn-glycerol 1-phosphate + H(+) [RHEA:56712]
